EMBL GEMs Propionicicella superfundia DSM 22317: Galactose metabolism
Organism: Propionicicella superfundia DSM 22317
3 reactions and 1 gene.
The model file names no subsystems; reactions are grouped by the subsystem or pathway that their identifiers have in BiGG, VMH, KEGG or MetaCyc, so a group may be only a fragment of its pathway.

reaction | equation | compartment | EC | gene rule | PMID
GALT: Galactose 1 phosphate uridylyltransferase | Alpha-D-Galactose 1-phosphate + H+ + UTP <-> Diphosphate + UDPgalactose | cytosol | 2.7.7.64 | WP_028709738.1 | -
GLCAASE3: Beta-glucuronidase (tryptophanyl) | H2O + Tryptophanyl-beta-D-glucuronide -> D-Glucuronate + H+ + L-Tryptophan | cytosol | - | - | -
GLCURT: Glucuronosyltransferase (tryptophanyl) | L-Tryptophan + UDP-D-glucuronate <-> UDP + Tryptophanyl-beta-D-glucuronide | cytosol | - | - | -